Tetrahydrofolate interconversion in Stachybotrys elegans

Class: One-carbon metabolism. Proteins placed by automatic annotation (unreviewed entries).

Member: glycine hydroxymethyltransferase (EC 2.1.2.1). Genes: B0I35DRAFT_397024 (A0A8K0SL39), B0I35DRAFT_424270 (A0A8K0SX27), B0I35DRAFT_449776 (A0A8K0SZY7)
  (6R)-5,10-methylene-5,6,7,8-tetrahydrofolate + glycine + H2O = (6S)-5,6,7,8-tetrahydrofolate + L-serine [RHEA:15481]
Member: formate--tetrahydrofolate ligase (EC 6.3.4.3). Genes: B0I35DRAFT_347744 (A0A8K0SW88)
  (6S)-5,6,7,8-tetrahydrofolate + formate + ATP = (6R)-10-formyltetrahydrofolate + ADP + phosphate [RHEA:20221]
Other members. Genes: B0I35DRAFT_353915 (A0A8K0SS47), B0I35DRAFT_403457 (A0A8K0WVV9)
